Organism: Thermotoga neapolitana DSM 4359. Proteins placed by automatic annotation (unreviewed entries).

Sub-pathway: isopentenyl diphosphate from 1-deoxy-D-xylulose 5-phosphate
Step 5 of 6: (E)-4-hydroxy-3-methylbut-2-enyl-diphosphate synthase (flavodoxin) (EC 1.17.7.3). Genes: ispG (CTN_1685, B9KA78)
  (2E)-4-hydroxy-3-methylbut-2-enyl diphosphate + oxidized [flavodoxin] + H2O + 2 H(+) = 2-C-methyl-D-erythritol 2,4-cyclic diphosphate + reduced [flavodoxin] [RHEA:43604]

Pathway: isopentenyl diphosphate biosynthesis via DXP pathway (isoprenoid biosynthesis) in Thermotoga neapolitana DSM 4359.
